Pyruvate metabolism - Aequorivita iocasae
KEGG pathway aic00620
Organism: Aequorivita iocasae (Prokaryotes > Bacteria > Bacteroidota > Aequorivita)
Genes are placed on KEGG's reference pathway by orthology. The organism may not use every step.
Class: Metabolism > Carbohydrate metabolism

## Pyruvate oxidation, pyruvate => acetyl-CoA (module M00307, complete in this genome)
1. Pyruvate + Thiamin diphosphate => 2-(alpha-Hydroxyethyl)thiamine diphosphate. Pyruvate + Thiamin diphosphate <=> 2-(alpha-Hydroxyethyl)thiamine diphosphate + CO2 (R00014, EC 1.2.4.1). Catalysed by pyruvate dehydrogenase E1 component subunit alpha: pdhA (JK629_02635); pyruvate dehydrogenase E1 component subunit beta: JK629_02880.
2. 2-(alpha-Hydroxyethyl)thiamine diphosphate + Enzyme N6-(lipoyl)lysine <=> [Dihydrolipoyllysine-residue acetyltransferase] S-acetyldihydrolipoyllysine + Thiamin diphosphate (R03270, EC 1.2.4.1). Catalysed by pyruvate dehydrogenase E1 component subunit alpha: pdhA; pyruvate dehydrogenase E1 component subunit beta: JK629_02880.
3. [Dihydrolipoyllysine-residue acetyltransferase] S-acetyldihydrolipoyllysine <=> Acetyl-CoA + Enzyme N6-(dihydrolipoyl)lysine. Acetyl-CoA + Enzyme N6-(dihydrolipoyl)lysine <=> CoA + [Dihydrolipoyllysine-residue acetyltransferase] S-acetyldihydrolipoyllysine (R02569, EC 2.3.1.12). Catalysed by pyruvate dehydrogenase E2 component (dihydrolipoyllysine-residue acetyltransferase): JK629_02630.
- Alternative to steps 1-3: Pyruvate => Acetyl-CoA. Pyruvate + CoA + NAD+ <=> Acetyl-CoA + CO2 + NADH + H+ (R00209, EC 1.2.1.104). Catalysed by pyruvate dehydrogenase E1 component subunit alpha: pdhA; pyruvate dehydrogenase E1 component subunit beta: JK629_02880; dihydrolipoyl dehydrogenase: lpdA (JK629_12210), lpdA (JK629_14050); pyruvate dehydrogenase E2 component (dihydrolipoyllysine-residue acetyltransferase): JK629_02630.
4. Enzyme N6-(dihydrolipoyl)lysine <=> Enzyme N6-(lipoyl)lysine. Enzyme N6-(dihydrolipoyl)lysine + NAD+ <=> Enzyme N6-(lipoyl)lysine + NADH + H+ (R07618, EC 1.8.1.4). Catalysed by dihydrolipoyl dehydrogenase: lpdA.

## Further reactions
- (S)-Malate <=> Pyruvate + CO2. (S)-Malate + NADP+ <=> Pyruvate + CO2 + NADPH + H+ (R00216, EC 1.1.1.40). Catalysed by malate dehydrogenase (oxaloacetate-decarboxylating)(NADP+): JK629_06475.
- Oxaloacetate <=> (S)-Malate. (S)-Malate + NAD+ <=> Oxaloacetate + NADH + H+ (R00342, EC 1.1.1.37). Catalysed by malate dehydrogenase: mdh (JK629_01935).
- Pyruvate <=> Phosphoenolpyruvate. ATP + Pyruvate + H2O <=> AMP + Phosphoenolpyruvate + Orthophosphate (R00199, EC 2.7.9.2). Catalysed by pyruvate, water dikinase: ppsA (JK629_12655).
- Phosphoenolpyruvate => Pyruvate. ATP + Pyruvate <=> ADP + Phosphoenolpyruvate (R00200, EC 2.7.1.40). Catalysed by pyruvate kinase: pyk (JK629_05410).
- Acetate <=> Acetyl adenylate. ATP + Acetate <=> Diphosphate + Acetyl adenylate (R00316, EC 6.2.1.1). Catalysed by acetyl-CoA synthetase: acs (JK629_14560).
- Acetyl adenylate <=> Acetyl-CoA. Acetyl adenylate + CoA <=> AMP + Acetyl-CoA (R00236, EC 6.2.1.1). Catalysed by acetyl-CoA synthetase: acs.
- Acetyl-CoA => Acetoacetyl-CoA. 2 Acetyl-CoA <=> CoA + Acetoacetyl-CoA (R00238, EC 2.3.1.9). Catalysed by acetyl-CoA C-acetyltransferase: JK629_13010.
- Pyruvate => Oxaloacetate. ATP + Pyruvate + HCO3- <=> ADP + Orthophosphate + Oxaloacetate (R00344, EC 6.4.1.1). Catalysed by pyruvate carboxylase subunit A: accC (JK629_10465).
- Acetyl-CoA => Malonyl-CoA. ATP + Acetyl-CoA + HCO3- <=> ADP + Orthophosphate + Malonyl-CoA (R00742, EC 6.4.1.2). Catalysed by acetyl-CoA carboxylase, biotin carboxylase subunit: accC (JK629_05180); acetyl-CoA carboxylase carboxyl transferase subunit alpha: JK629_10170; acetyl-CoA carboxylase carboxyl transferase subunit beta: JK629_01625; acetyl-CoA carboxylase biotin carboxyl carrier protein: accB (JK629_05175).
- (R)-Lactate <=> Pyruvate. (R)-Lactate + NAD+ <=> Pyruvate + NADH + H+ (R00704, EC 1.1.1.28). Catalysed by D-lactate dehydrogenase: JK629_07195.
- Oxaloacetate <=> Phosphoenolpyruvate. ATP + Oxaloacetate <=> ADP + Phosphoenolpyruvate + CO2 (R00341, EC 4.1.1.49). Catalysed by phosphoenolpyruvate carboxykinase (ATP): pckA (JK629_03430).
- Phosphoenolpyruvate => Pyruvate. Nucleoside triphosphate + Pyruvate <=> NDP + Phosphoenolpyruvate (R02320, EC 2.7.1.40). Catalysed by pyruvate kinase: pyk.
- (S)-Malate <=> Fumarate. (S)-Malate <=> Fumarate + H2O (R01082, EC 4.2.1.2). Catalysed by fumarate hydratase, class II: fumC (JK629_13730).
- Ethanol <=> Acetaldehyde. Ethanol + NADP+ <=> Acetaldehyde + NADPH + H+ (R00746, EC 1.1.1.2). Catalysed by alcohol dehydrogenase (NADP+): JK629_12175; alcohol/geraniol dehydrogenase (NADP+): JK629_02100.
- Acetaldehyde <=> Acetate. Acetaldehyde + NAD+ + H2O <=> Acetate + NADH + H+ (R00710, EC 1.2.1.3). Catalysed by aldehyde dehydrogenase (NAD+): JK629_10405.
- (R)-S-Lactoylglutathione => (R)-Lactate. (R)-S-Lactoylglutathione + H2O <=> Glutathione + (R)-Lactate (R01736, EC 3.1.2.6). Catalysed by hydroxyacylglutathione hydrolase: JK629_10530, JK629_10330.

## Compounds on the reference map, across all species
Pyruvate; Acetyl-CoA; Acetate; Oxaloacetate; Succinate; Formate; Thiamin diphosphate; Phosphoenolpyruvate; Malonyl-CoA; Acetaldehyde; Fumarate; (S)-Malate; (S)-Lactate; Acetyl phosphate; (R)-Lactate; Acetoacetyl-CoA; (S)-Lactaldehyde; Ethanol; Methylglyoxal; (R)-Lactaldehyde; (R)-2-Hydroxybutane-1,2,4-tricarboxylate; (R)-2-Ethylmalate; alpha-Isopropylmalate; Acetylenedicarboxylate; (R)-S-Lactoylglutathione; 2-Hydroxyethylenedicarboxylate; 2-(alpha-Hydroxyethyl)thiamine diphosphate; Acetyl adenylate; 2-Propylmalate; Enzyme N6-(lipoyl)lysine; Enzyme N6-(dihydrolipoyl)lysine; [Dihydrolipoyllysine-residue acetyltransferase] S-acetyldihydrolipoyllysine

## Modules complete in this genome
- Pyruvate oxidation, pyruvate => acetyl-CoA (M00307)

## Related pathways
- Glycolysis / Gluconeogenesis; Citrate cycle (TCA cycle); Fatty acid biosynthesis; Alanine, aspartate and glutamate metabolism; Glycine, serine and threonine metabolism; Valine, leucine and isoleucine biosynthesis; Lysine biosynthesis; Glyoxylate and dicarboxylate metabolism; Propanoate metabolism; Butanoate metabolism; Nicotinate and nicotinamide metabolism
